Spermidine biosynthesis in Streptomyces seoulensis

Class: Amine and polyamine biosynthesis. Proteins placed by automatic annotation (unreviewed entries).

Sub-pathway: spermidine from putrescine
Step 1 of 1: spermidine synthase (EC 2.5.1.16). Genes: speE (D0Z67_15430, A0A4P6TVV9)
  S-adenosyl 3-(methylsulfanyl)propylamine + putrescine = S-methyl-5'-thioadenosine + spermidine + H(+) [RHEA:12721]
